Phenylpropanoid biosynthesis

Organism: Fragaria vesca
Source: Plant Reactome R-FVE-1119316; GO: phenylpropanoid biosynthetic process (GO:0009699)

Inferred computationally, by protein orthology, from the curated rice pathway; names of forms and residue numbers follow that pathway's proteins.

Parent pathway: Secondary metabolism

Steps, following the curated links (steps without a link are placed after those that make their inputs):

Step 1. 4-coumaroyl-CoA+shikimate+coumaroyl-CoA->4-coumaroylshikimate+coenzyme A
Inputs: 4-coumaroyl-CoA + SKM + coumaroyl-CoA
Outputs: 4-coumaroylshikimate + CoA-SH
Takes place in: cytosol
Catalyst: Homologues of hydroxycinnamoyl-CoA:shikimate/quinate hydroxycinnamoyltransferase (LOC_OS02G39850.1), acyltransferase activity, transferring groups other than amino-acyl groups (EC 2.3.1)
Where:
  SKM = shikimic acid
  4-coumaroylshikimate = 4-coumaroylshikimic acid
  CoA-SH = coenzyme A(4-)
  Homologues of hydroxycinnamoyl-CoA:shikimate/quinate hydroxycinnamoyltransferase (LOC_OS02G39850.1) = any of mrna34602.1-v1.0-hybrid, mrna34032.1-v1.0-hybrid, mrna34068.1-v1.0-hybrid, mrna01943.1-v1.0-hybrid, mrna34081.1-v1.0-hybrid, mrna34065.1-v1.0-hybrid
Next: step 2

Step 2. 4-coumaroylshikimate+NADPH+O2->caffeoylshikimate+NADP++H2O
Inputs: 4-coumaroylshikimate + NADPH + H+ + O2
Outputs: caffeoylshikimate + NADP+ + H2O
Takes place in: cytosol
Catalyst: Homologues of 5-O-(4-coumaroyl)-D-quinate 3'-monooxygenase (LOC_OS05G41440.1), monooxygenase activity
Where:
  Homologues of 5-O-(4-coumaroyl)-D-quinate 3'-monooxygenase (LOC_OS05G41440.1) = any of mrna25986.1-v1.0-hybrid, mrna27914.1-v1.0-hybrid
Next: step 3

Step 3. caffeoylshikimate+coenzyme A->caffeoyl-CoA+shikimate
Inputs: caffeoylshikimate + CoA-SH
Outputs: caffeoyl-CoA + SKM
Takes place in: cytosol
Catalyst: Homologues of hydroxycinnamoyl-CoA:shikimate/quinate hydroxycinnamoyltransferase (LOC_OS02G39850.1), acyltransferase activity, transferring groups other than amino-acyl groups (EC 2.3.1)

Step 4. 4-coumaroyl-CoA+quinate+coumaroyl-CoA->4-coumaroylquinate+coenzyme A
Inputs: 4-coumaroyl-CoA + quinate + coumaroyl-CoA
Outputs: 4-coumaroylquinate + CoA-SH
Takes place in: cytosol
Catalyst: Homologues of hydroxycinnamoyl-CoA:shikimate/quinate hydroxycinnamoyltransferase (LOC_OS02G39850.1), acyltransferase activity, transferring groups other than amino-acyl groups (EC 2.3.1)
Where:
  quinate = (-)-quinic acid
Next: step 5

Step 5. 4-coumaroylquinate+NADPH+O2->caffeoylquinate+NADP++H2O
Inputs: 4-coumaroylquinate + NADPH + H+ + O2
Outputs: caffeoylquinate + NADP+ + H2O
Takes place in: cytosol
Catalyst: Homologues of 5-O-(4-coumaroyl)-D-quinate 3'-monooxygenase (LOC_OS05G41440.1), monooxygenase activity
Next: step 6

Step 6. caffeoylquinate+coenzyme A->caffeoyl-CoA+quinate
Inputs: caffeoylquinate + CoA-SH
Outputs: caffeoyl-CoA + quinate
Takes place in: cytosol
Catalyst: Homologues of hydroxycinnamoyl-CoA:shikimate/quinate hydroxycinnamoyltransferase (LOC_OS02G39850.1), acyltransferase activity, transferring groups other than amino-acyl groups (EC 2.3.1)

Step 7. 4-coumaroyl-CoA+coumaroyl-CoA+NADPH->coumaraldehyde+NADP++coenzyme A
Inputs: 4-coumaroyl-CoA + coumaroyl-CoA + NADPH + H+
Outputs: coumaraldehyde + NADP+ + CoA-SH
Takes place in: cytosol
Catalyst: mrna15845.1-v1.0-hybrid, cinnamoyl-CoA reductase (NADP+) activity (EC 1.2.1.44)
Next: step 8

Step 8. coumaraldehyde+NADPH->coumaryl-alcohol+NADP+
Inputs: coumaraldehyde + NADPH + H+
Outputs: coumaryl-alcohol + NADP+
Takes place in: cytosol

Step 9. feruloyl-CoA+NADPH->coniferyl aldehyde+NADP++coenzyme A
Inputs: feruloyl-CoA + NADPH
Outputs: coniferyl aldehyde + NADP+ + CoA-SH
Takes place in: cytosol
Catalyst: mrna15845.1-v1.0-hybrid, cinnamoyl-CoA reductase (NADP+) activity (EC 1.2.1.44)
Where:
  feruloyl-CoA = trans-feruloyl-CoA
Next: step 10, step 11

Step 10. coniferyl aldehyde+NADPH+O2->5-hydroxy-coniferaldehyde+NADP++H2O
Inputs: NADPH + O2 + H+ + coniferyl aldehyde
Outputs: 5-hydroxy-coniferaldehyde + NADP+ + H2O
Takes place in: cytosol
Catalyst: Homologues of cytochrome P450 (LOC_OS10G36848.1), monooxygenase activity
Where:
  Homologues of cytochrome P450 (LOC_OS10G36848.1) = any of mrna14889.1-v1.0-hybrid, mrna01556.1-v1.0-hybrid

Step 11. coniferyl aldehyde+NADPH->coniferyl alcohol+NADP+
Inputs: coniferyl aldehyde + NADPH + H+
Outputs: coniferyl alcohol + NADP+
Takes place in: cytosol
Catalyst: Homologues of cinnamyl alcohol dehydrogenase (LOC_OS02G09490.1), cinnamyl-alcohol dehydrogenase activity (EC 1.1.1.195)
Where:
  coniferyl alcohol = coniferol
  Homologues of cinnamyl alcohol dehydrogenase (LOC_OS02G09490.1) = any of mrna26302.1-v1.0-hybrid, mrna24025.1-v1.0-hybrid

Step 12. sinapaldehyde+NADPH->sinapyl-alcohol+NADP+
Inputs: sinapaldehyde + NADPH + H+
Outputs: sinapyl-alcohol + NADP+
Takes place in: cytosol
Catalyst: Homologues of cinnamyl alcohol dehydrogenase (LOC_OS02G09490.1), cinnamyl-alcohol dehydrogenase activity (EC 1.1.1.195)
Where:
  sinapaldehyde = (E)-sinapaldehyde

Participating genes (13): mrna01556.1-v1.0-hybrid, mrna01943.1-v1.0-hybrid, mrna14889.1-v1.0-hybrid, mrna15845.1-v1.0-hybrid, mrna24025.1-v1.0-hybrid, mrna25986.1-v1.0-hybrid, mrna26302.1-v1.0-hybrid, mrna27914.1-v1.0-hybrid, mrna34032.1-v1.0-hybrid, mrna34065.1-v1.0-hybrid, mrna34068.1-v1.0-hybrid, mrna34081.1-v1.0-hybrid, mrna34602.1-v1.0-hybrid